Organism: Punica granatum. Proteins placed by automatic annotation (unreviewed entries).

Sub-pathway: succinate from succinyl-CoA (ligase route)
Step 1 of 1: succinate--CoA ligase (ADP-forming) (EC 6.2.1.5). Genes: LOC116212137 (A0A218XM63), LOC116215320 (A0A6P8ELV3)
  succinate + ATP + CoA = succinyl-CoA + ADP + phosphate [RHEA:17661]

Sub-pathway: fumarate from succinate (eukaryal route)
Step 1 of 1: succinate dehydrogenase (EC 1.3.5.1). Genes: LOC116199028 (A0A218VZB4), LOC116195799 (A0A218WF93), CRG98_020948 (A0A2I0JQW7), CRG98_018425 (A0A2I0JXY5), LOC116197336 (A0A6P8CJ90), LOC116209918 (A0A6P8E244)
  a quinone + succinate = fumarate + a quinol [RHEA:40523]

Not placed at a step:
Other members. Genes: CRG98_014346 (A0A2I0K9H6), CRG98_014345 (A0A2I0KBP9)

Pathway: tricarboxylic acid cycle (carbohydrate metabolism) in Punica granatum.
